Carbohydrate metabolism > starch metabolism > degradation > hydrolysis and phosphorolysis > amylase activities > alpha amylase
Saccharum spontaneum, MapMan bin assignment (PLAZA 5.0)

Identifier: 3.2.3.3.1.1
Parent bin: Carbohydrate metabolism > starch metabolism > degradation > hydrolysis and phosphorolysis > amylase activities

Genes assigned to this bin (30):
Sspon.02G0015830-1A Sspon.02G0015350-1A Sspon.02G0013220-2B Sspon.01G0018100-1A Sspon.05G0026030-1T Sspon.02G0017910-1A Sspon.02G0013220-3P Sspon.02G0013220-2T Sspon.02G0015350-2B Sspon.03G0031450-1B Sspon.02G0013220-2P Sspon.02G0013220-3C Sspon.05G0026030-3D Sspon.02G0013220-1T Sspon.02G0015350-4D Sspon.03G0031450-2C Sspon.02G0015820-1A Sspon.02G0015810-2B Sspon.02G0015810-1P Sspon.04G0031260-2D Sspon.02G0017910-2D Sspon.02G0015350-3C Sspon.05G0026030-1B Sspon.02G0015810-1A Sspon.04G0031260-1C
Sspon.02G0013220-1P Sspon.02G0013220-4D Sspon.03G0031450-3D Sspon.05G0026030-2C Sspon.03G0031450-1P
